Riboflavin biosynthesis in Nocardia colli

Class: Cofactor biosynthesis. Proteins placed by automatic annotation (unreviewed entries).

Sub-pathway: 2-hydroxy-3-oxobutyl phosphate from D-ribulose 5-phosphate
Step 1 of 1: 3,4-dihydroxy-2-butanone-4-phosphate synthase (EC 4.1.99.12); GTP cyclohydrolase II (EC 3.5.4.25). Genes: ribBA (F3087_45470, A0A5N0DMI0)
  D-ribulose 5-phosphate = (2S)-2-hydroxy-3-oxobutyl phosphate + formate + H(+) [RHEA:18457]
  GTP + 4 H2O = 2,5-diamino-6-hydroxy-4-(5-phosphoribosylamino)-pyrimidine + formate + 2 phosphate + 3 H(+) [RHEA:23704]

Sub-pathway: 5-amino-6-(D-ribitylamino)uracil from GTP
Step 1 of 4: GTP cyclohydrolase II (EC 3.5.4.25). Genes: F3087_09055 (A0A5N0EIM0)
  GTP + 4 H2O = 2,5-diamino-6-hydroxy-4-(5-phosphoribosylamino)-pyrimidine + formate + 2 phosphate + 3 H(+) [RHEA:23704]
Step 2 of 4: diaminohydroxyphosphoribosylaminopyrimidine deaminase (EC 3.5.4.26); 5-amino-6-(5-phosphoribosylamino)uracil reductase (EC 1.1.1.193). Genes: F3087_04710 (A0A5N0EPN8)
  2,5-diamino-6-hydroxy-4-(5-phosphoribosylamino)-pyrimidine + H2O + H(+) = 5-amino-6-(5-phospho-D-ribosylamino)uracil + NH4(+) [RHEA:21868]
  5-amino-6-(5-phospho-D-ribitylamino)uracil + NADP(+) = 5-amino-6-(5-phospho-D-ribosylamino)uracil + NADPH + H(+) [RHEA:17845]

Sub-pathway: riboflavin from 2-hydroxy-3-oxobutyl phosphate and 5-amino-6-(D-ribitylamino)uracil
Step 1 of 2: 6,7-dimethyl-8-ribityllumazine synthase (EC 2.5.1.78). Genes: ribH (F3087_45465, A0A5N0DKG0), ribH (F3087_44350, A0A5N0DP48)
  (2S)-2-hydroxy-3-oxobutyl phosphate + 5-amino-6-(D-ribitylamino)uracil = 6,7-dimethyl-8-(1-D-ribityl)lumazine + phosphate + 2 H2O + H(+) [RHEA:26152]
